# Nucleotide metabolism > purines > ribonucleotide (RN) anabolism > N-succinyl 5-aminoimidazole-4-carboxamide RN synthase

Organism: Aegilops tauschii
Source: MapMan bin assignment (PLAZA 5.0)

Genes assigned to this bin (1):
- AET5Gv20582900

Identifier: 6.1.1.7
Parent bin: Nucleotide metabolism > purines > ribonucleotide (RN) anabolism
